A KEGG organism pathway
Organism: Clostridium butyricum (Prokaryotes > Bacteria > Clostridia > Clostridium)
Genes are placed on KEGG's reference pathway by orthology. The organism may not use every step.

Reaction sequence 1 (genes listed for only part of it):
1. D-Glucose 1-phosphate => UDP-glucose. Reaction R00289. No gene is listed for this step.
2. UDP-glucose => Amylose. Reaction R00292. No gene is listed for this step.
3. From the substrate of step 1: D-Glucose 1-phosphate => ADP-glucose. ATP + D-Glucose 1-phosphate <=> Diphosphate + ADP-glucose (R00948, EC 2.7.7.27). Catalysed by glucose-1-phosphate adenylyltransferase: ATN24_00460, glgC (ATN24_00465).
4. ADP-glucose => Amylose. ADP-glucose + Amylose <=> ADP + Amylose (R02421, EC 2.4.1.21). Catalysed by starch synthase: ATN24_00475.
5. Amylose <=> Starch (R02110, EC 2.4.1.18). Catalysed by 1,4-alpha-glucan branching enzyme: ATN24_12980, ATN24_00480.

Reaction sequence 2:
1. Starch => D-Glucose 1-phosphate. Starch + Orthophosphate <=> Amylose + D-Glucose 1-phosphate (R02111, EC 2.4.1.1). Catalysed by glycogen phosphorylase: ATN24_02930, ATN24_05395; 4-alpha-glucanotransferase: ATN24_05390, ATN24_02810; pullulanase: ATN24_08185, ATN24_08575, ATN24_05780.
2. D-Glucose 1-phosphate <=> D-Glucose 6-phosphate (R08639, EC 5.4.2.2). Catalysed by phosphoglucomutase: ATN24_06590.

Further reactions:
- Starch => Maltodextrin. Starch + n H2O <=> (n+1) Maltodextrin (R11261, EC 3.2.1.68). Catalysed by isoamylase: ATN24_09430.
- D-Glucose 1-phosphate => CDP-glucose. CTP + D-Glucose 1-phosphate <=> Diphosphate + CDP-glucose (R00956, EC 2.7.7.33). Catalysed by glucose-1-phosphate cytidylyltransferase: ATN24_04280.
- D-Glucose => D-Glucose 6-phosphate. ATP + D-Glucose <=> ADP + D-Glucose 6-phosphate (R00299, EC 2.7.1.2). Catalysed by glucokinase: ATN24_14700.
- D-Glucose 6-phosphate <=> D-Fructose 6-phosphate (R00771, EC 5.3.1.9). Catalysed by glucose-6-phosphate isomerase: ATN24_03245.
- alpha,alpha'-Trehalose 6-phosphate => D-Glucose + D-Glucose 6-phosphate. H2O + alpha,alpha'-Trehalose 6-phosphate <=> D-Glucose + D-Glucose 6-phosphate (R00837, EC 3.2.1.122, 3.2.1.93). Catalysed by trehalose-6-phosphate hydrolase: ATN24_19315; maltose-6'-phosphate glucosidase: ATN24_17605.
- alpha,alpha-Trehalose => alpha,alpha'-Trehalose 6-phosphate. alpha,alpha-Trehalose + Protein N(pi)-phospho-L-histidine <=> alpha,alpha'-Trehalose 6-phosphate + Protein histidine (R02780, EC 2.7.1.201). Catalysed by sugar PTS system EIIA component: ATN24_17600, ATN24_00500; trehalose PTS system EIIBC or EIIBCA component: ATN24_19310.
- Cellobiose => D-Glucose 1-phosphate + D-Glucose. Cellobiose + Orthophosphate <=> D-Glucose 1-phosphate + D-Glucose (R00952, EC 2.4.1.20). Catalysed by cellobiose phosphorylase: ATN24_15945.
- Cellobiose => 6-Phospho-beta-D-glucosyl-(1,4)-D-glucose. Protein N(pi)-phospho-L-histidine + Cellobiose <=> Protein histidine + 6-Phospho-beta-D-glucosyl-(1,4)-D-glucose (R11172, EC 2.7.1.205). Catalysed by cellobiose PTS system EIIA component: ATN24_03105, ATN24_19715, ATN24_20125, ATN24_01090, ATN24_03615, ATN24_15870, ATN24_15915; cellobiose PTS system EIIB component: ATN24_03100, ATN24_19730, ATN24_20135, ATN24_01085, ATN24_15865, ATN24_15910, ATN24_18010; cellobiose PTS system EIIC component: ATN24_03120, ATN24_19725, ATN24_20130, ATN24_01080, ATN24_15860, ATN24_15920.
- 6-Phospho-beta-D-glucosyl-(1,4)-D-glucose => D-Glucose 6-phosphate + D-Glucose. 6-Phospho-beta-D-glucosyl-(1,4)-D-glucose + H2O <=> D-Glucose + D-Glucose 6-phosphate (R00839, EC 3.2.1.86). Catalysed by 6-phospho-beta-glucosidase: ATN24_19720, ATN24_15895, ATN24_16065; 6-phospho-beta-glucosidase: ATN24_15290, ATN24_13545, ATN24_20140, ATN24_01070, ATN24_15905, ATN24_15980, ATN24_16035, ATN24_16060.
- Cellulose => Cellodextrin. Cellulose + H2O <=> Cellulose + Cellodextrin (R11307, EC 3.2.1.4). Catalysed by endoglucanase: ATN24_16655.
- Cellodextrin <=> Cellobiose (R11308, EC 3.2.1.4). Catalysed by endoglucanase: ATN24_16655.
- Starch <=> Dextrin + Maltose (R02112, EC 3.2.1.1, 3.2.1.133). Catalysed by alpha-amylase: ATN24_11260, ATN24_12480, ATN24_16105; cyclomaltodextrinase / maltogenic alpha-amylase / neopullulanase: ATN24_13325, ATN24_02940, ATN24_00470, ATN24_05775.
- Maltose => D-Glucose. Maltose + H2O <=> 2 D-Glucose (R00028, EC 3.2.1.20). Catalysed by alpha-glucosidase: ATN24_04010, ATN24_02820.
- Maltose => Maltose 6'-phosphate. Protein N(pi)-phospho-L-histidine + Maltose <=> Protein histidine + Maltose 6'-phosphate (R04111, EC 2.7.1.208). Catalysed by alpha-glucoside PTS system EIICB component: ATN24_19100; sugar PTS system EIIA component: ATN24_17600, ATN24_00500; maltose PTS system EIICB or EIICBA component: ATN24_02825.
- Maltose 6'-phosphate => D-Glucose + D-Glucose 6-phosphate. H2O + Maltose 6'-phosphate <=> D-Glucose + D-Glucose 6-phosphate (R00838, EC 3.2.1.122). Catalysed by maltose-6'-phosphate glucosidase: ATN24_17605.
- Maltose 6'-phosphate => Maltose. Maltose 6'-phosphate + H2O <=> Maltose + Orthophosphate (R10486, EC 3.1.3.90). Catalysed by maltose 6'-phosphate phosphatase: ATN24_02830.
- Maltose => D-Glucose + Amylose. Amylose + n D-Glucose <=> n Maltose (R05196, EC 2.4.1.25). Catalysed by 4-alpha-glucanotransferase: ATN24_05390, ATN24_02810.
- Dextrin => D-Glucose. Dextrin + H2O <=> D-Glucose + Dextrin (R01791, EC 3.2.1.10). Catalysed by oligo-1,6-glucosidase: ATN24_11065, ATN24_14535.
- Cyclomaltodextrin => Maltodextrin. Cyclomaltodextrin + H2O <=> Maltodextrin (R03122, EC 3.2.1.54). Catalysed by cyclomaltodextrinase / maltogenic alpha-amylase / neopullulanase: ATN24_13325, ATN24_02940, ATN24_00470, ATN24_05775.
- Maltodextrin => Maltose. Maltodextrin + H2O <=> Maltose (R11262, EC 3.2.1.1, 3.2.1.133). Catalysed by alpha-amylase: ATN24_11260, ATN24_12480, ATN24_16105; cyclomaltodextrinase / maltogenic alpha-amylase / neopullulanase: ATN24_13325, ATN24_02940, ATN24_00470, ATN24_05775.
- Sucrose => D-Glucose + D-Fructose. Sucrose + H2O <=> D-Fructose + D-Glucose (R00801, EC 3.2.1.10, 3.2.1.20, 3.2.1.26). Catalysed by oligo-1,6-glucosidase: ATN24_11065, ATN24_14535; alpha-glucosidase: ATN24_04010, ATN24_02820; beta-fructofuranosidase: ATN24_00810.
- D-Fructose => D-Fructose 6-phosphate. ATP + D-Fructose <=> ADP + D-Fructose 6-phosphate (R00760, EC 2.7.1.4). Catalysed by fructokinase: ATN24_00805.
- Sucrose <=> D-Fructose + D-Glucose 1-phosphate. Sucrose + Orthophosphate <=> D-Fructose + D-Glucose 1-phosphate (R00803, EC 2.4.1.7). Catalysed by sucrose phosphorylase: ATN24_14760.
- Sucrose => Sucrose 6-phosphate. Sucrose + Protein N(pi)-phospho-L-histidine <=> Sucrose 6-phosphate + Protein histidine (R00811, EC 2.7.1.211). Catalysed by sucrose PTS system EIIBCA or EIIBC component: ATN24_00820.
- Sucrose 6-phosphate => D-Fructose + D-Glucose 6-phosphate. Sucrose 6-phosphate + H2O <=> D-Fructose + D-Glucose 6-phosphate (R03921, EC 3.2.1.26). Catalysed by beta-fructofuranosidase: ATN24_00810.
- Isomaltose => D-Glucose. Isomaltose + H2O <=> alpha-D-Glucose + D-Glucose (R01718, EC 3.2.1.10). Catalysed by oligo-1,6-glucosidase: ATN24_11065, ATN24_14535.
- 1,3-beta-D-Glucan => D-Glucose. 1,3-beta-D-Glucan + H2O <=> D-Glucose + 1,3-beta-D-Glucan (R00308, EC 3.2.1.58). Catalysed by glucan 1,3-beta-glucosidase: ATN24_18870.

Name of this pathway: Starch and sucrose metabolism - Clostridium butyricum
KEGG pathway cbut00500
Class: Metabolism > Carbohydrate metabolism

Modules complete in this genome:
- Glycogen degradation, glycogen => glucose-6P (M00855)
- Glycogen biosynthesis, glucose-1P => glycogen/starch (M00854)
